Retinol metabolism in Mycobacterium paragordonae
Subsystem of 1389713.6 (emmamglass/ProbioticsAndWomensHealth), a genome-scale metabolic model of Mycobacterium paragordonae. It holds 3 reactions and 31 genes.
The model file names no subsystems; reactions are grouped by the subsystem or pathway that their identifiers have in BiGG, VMH, KEGG or MetaCyc, so a group may be only a fragment of its pathway.
The model names genes by KEGG entries, such as cpi:Cpin_5047. These are probably homologs, not this organism's own genes.

- Retinol + NAD ⇌ Retinal + NADH + H+ in the cytosol. Retinol Dehydrogenase (EC 1.1.1.1, 1.1.1.105), encoded by cpi:Cpin_5047 or mll:B1R94_19835 or rer:RER_36780 or efl:EF62_0496 or pca:Pcar_2506 or mdx:BTO20_12475 or bts:Btus_1061 or ade:Adeh_2306 or lbj:LBJ_2359 or mhas:MHAS_03650 or mthn:4412656_03991 or aswu:HUW51_13725 or mcht:MCHIJ_20700 or bpe:BP0777 or nfa:NFA_35620 or mir:OCQ_50400 or mmi:MMAR_3163 or mpa:MAP_1613c or gpo:GPOL_c28920 or mit:OCO_26870 or pact:CA264_20025 or rpc:RPC_2974 or noz:DMB37_06215 or bxe:Bxe_B2357 or bxe:Bxe_C1266 or nic:DSQ20_09115 or mxe:MYXE_06840 or mfj:MFLOJ_41770.
- NADP + Retinol ⇌ NADPH + H+ + Retinal in the cytosol. Retinol: Nadp+ Oxidoreductase (EC 1.1.1.-, 1.1.1.300), encoded by msq:BKP64_14335 or dpu:SU48_06980 or hoh:Hoch_2073.
- 9-cis-Retinol + NADP ⇌ 9-cis-Retinal + NADPH + H+ in the cytosol. rxn11894 (EC 1.1.1.-), encoded by msq:BKP64_14335 or dpu:SU48_06980 or hoh:Hoch_2073.

Genes: cpi:Cpin_5047, mll:B1R94_19835, rer:RER_36780, efl:EF62_0496, pca:Pcar_2506, mdx:BTO20_12475, bts:Btus_1061, ade:Adeh_2306, lbj:LBJ_2359, mhas:MHAS_03650, mthn:4412656_03991, aswu:HUW51_13725, mcht:MCHIJ_20700, bpe:BP0777, nfa:NFA_35620, mir:OCQ_50400, mmi:MMAR_3163, mpa:MAP_1613c, gpo:GPOL_c28920, mit:OCO_26870, pact:CA264_20025, rpc:RPC_2974, noz:DMB37_06215, bxe:Bxe_B2357, bxe:Bxe_C1266, nic:DSQ20_09115, mxe:MYXE_06840, mfj:MFLOJ_41770, msq:BKP64_14335, dpu:SU48_06980, hoh:Hoch_2073